Organism: Brassica rapa
Source: MapMan bin assignment (PLAZA 5.0)

Genes assigned to this bin (2):
- BraA02t07345Z
- BraA06t24344Z

MapMan bin: RNA biosynthesis > organelle machinery > RNA polymerase activities > plastid-encoded RNA polymerase (PEP) complex > regulatory co-factor components > component TAC17
Identifier: 15.6.1.2.3.7
Parent bin: RNA biosynthesis > organelle machinery > RNA polymerase activities > plastid-encoded RNA polymerase (PEP) complex > regulatory co-factor components
